MapMan bin: Amino acid metabolism > biosynthesis > shikimate family
Species: Citrus clementina
Database: MapMan bin assignment (PLAZA 5.0)
Identifier: 4.1.5
Parent bin: Amino acid metabolism > biosynthesis
Child terms with annotated genes: Amino acid metabolism > biosynthesis > shikimate family > shikimate pathway (11); Amino acid metabolism > biosynthesis > shikimate family > phenylalanine and tyrosine (12); Amino acid metabolism > biosynthesis > shikimate family > tryptophan (10)

Amino acid metabolism > biosynthesis > shikimate family > shikimate pathway (11):
- LOC18032381 (bifunctional 3-dehydroquinate dehydratase/shikimate dehydrogenase, chloroplastic)
- LOC18033721 (phospho-2-dehydro-3-deoxyheptonate aldolase 2, chloroplastic)
- LOC18036789 (phospho-2-dehydro-3-deoxyheptonate aldolase 2, chloroplastic)
- LOC18037533 (shikimate kinase 1, chloroplastic)
- LOC18037536 (3-dehydroquinate synthase, chloroplastic)
- LOC18041161 (shikimate kinase 2, chloroplastic)
- LOC18042438 (phospho-2-dehydro-3-deoxyheptonate aldolase 1, chloroplastic)
- LOC18042630 (bifunctional 3-dehydroquinate dehydratase/shikimate dehydrogenase, chloroplastic)
- LOC18044953 (chorismate synthase, chloroplastic)
- LOC18047217 (3-phosphoshikimate 1-carboxyvinyltransferase 2)
- LOC18048160 (bifunctional 3-dehydroquinate dehydratase/shikimate dehydrogenase, chloroplastic)

Amino acid metabolism > biosynthesis > shikimate family > phenylalanine and tyrosine (12):
Ciclev10033476m.g, LOC18032436, LOC18034063, LOC18035482, LOC18036828, LOC18037030, LOC18039460, LOC18045481, LOC18050384, LOC18050756, LOC18053736, LOC18055805

Amino acid metabolism > biosynthesis > shikimate family > tryptophan (10):
LOC18033659, LOC18052228, LOC18045108, Ciclev10030118m.g, LOC18052864, LOC18042075, LOC18043414, LOC18046349, LOC18054295, LOC18050318
